UMP biosynthesis via salvage pathway in Neoundibacterium parvum

Class: Pyrimidine metabolism. Proteins placed by automatic annotation (unreviewed entries).

Sub-pathway: UMP from uracil
Step 1 of 1: uracil phosphoribosyltransferase (EC 2.4.2.9). Genes: upp (EJN92_18575, A0A3S9HP01)
  UMP + diphosphate = 5-phospho-alpha-D-ribose 1-diphosphate + uracil [RHEA:13017]
